A KEGG organism pathway
Organism: Planococcus versutus (Prokaryotes > Bacteria > Bacilli > Planococcus)
Genes are placed on KEGG's reference pathway by orthology. The organism may not use every step.

[Genes]
* I858_014115: endonuclease III [K10773; EC 3.2.2.-, 4.2.99.18]
* I858_010505: uracil-DNA glycosylase [K03648; EC 3.2.2.27]
* I858_003130: A/G-specific adenine glycosylase [K03575; EC 3.2.2.31]
* I858_005495: 3-methyladenine DNA glycosylase [K03652; EC 3.2.2.21]
* I858_001295: DNA-formamidopyrimidine glycosylase [K10563; EC 3.2.2.23, 4.2.99.18]
* I858_008460: DNA-3-methyladenine glycosylase [K01247; EC 3.2.2.21]
* I858_003895: mismatch-specific DNA-glycosylase [K03649; EC 3.2.2.28]
* I858_005575: uracil-DNA glycosylase [K21929; EC 3.2.2.27]
* I858_009275: exodeoxyribonuclease III [K01142; EC 3.1.11.2]
* I858_015150: deoxyribonuclease IV [K01151; EC 3.1.21.2]
* I858_001300: DNA polymerase I [K02335; EC 2.7.7.7]
* I858_000805: single-stranded-DNA-specific exonuclease RecJ [K07462; EC 3.1.-.-]
* ligA (I858_003370): DNA ligase (NAD(+)) LigA [K01972; EC 6.5.1.2]

Name of this pathway: Base excision repair - Planococcus versutus
KEGG pathway pll03410
Class: Genetic Information Processing > Replication and repair
